N(7)-methylguanine-tRNA biosynthesis in Sphingomonas koreensis

Class: tRNA modification. Proteins placed by automatic annotation (unreviewed entries).

Member: tRNA (guanine(46)-N(7))-methyltransferase (EC 2.1.1.33). Genes: trmB (BRX40_07020, A0A1L6J8I5)
  guanosine(46) in tRNA + S-adenosyl-L-methionine = N(7)-methylguanosine(46) in tRNA + S-adenosyl-L-homocysteine [RHEA:42708]
